L-proline biosynthesis in Micromonospora globispora

Class: Amino-acid biosynthesis. Proteins placed by automatic annotation (unreviewed entries).

Sub-pathway: L-glutamate 5-semialdehyde from L-glutamate
Step 1 of 2: glutamate 5-kinase (EC 2.7.2.11). Genes: proB (DLJ46_26035, A0A317JUD8)
  L-glutamate + ATP = L-glutamyl 5-phosphate + ADP [RHEA:14877]
Step 2 of 2: glutamate-5-semialdehyde dehydrogenase (EC 1.2.1.41). Genes: proA (DLJ46_26040, A0A317JUD5)
  L-glutamate 5-semialdehyde + phosphate + NADP(+) = L-glutamyl 5-phosphate + NADPH + H(+) [RHEA:19541]

Sub-pathway: L-proline from L-glutamate 5-semialdehyde
Step 1 of 1: pyrroline-5-carboxylate reductase (EC 1.5.1.2). Genes: proC (DLJ46_12570, A0A317K4Y0)
  L-proline + NADP(+) = (S)-1-pyrroline-5-carboxylate + NADPH + 2 H(+) [RHEA:14109]
  L-proline + NAD(+) = (S)-1-pyrroline-5-carboxylate + NADH + 2 H(+) [RHEA:14105]

Not placed at a step:
Other members. Genes: rocD (DLJ46_09295, A0A317KBR4)
